L-methionine biosynthesis via salvage pathway in Halomonas urmiana

Class: Amino-acid biosynthesis. Proteins placed by automatic annotation (unreviewed entries).

Sub-pathway: S-methyl-5-thio-alpha-D-ribose 1-phosphate from S-methyl-5'-thioadenosine (hydrolase route)
Step 1 of 2: adenosylhomocysteine nucleosidase (EC 3.2.2.9); methylthioadenosine nucleosidase (EC 3.2.2.16). Genes: mtnN (FEI13_15545, A0A5R8MD34)
  S-methyl-5'-thioadenosine + H2O = 5-(methylsulfanyl)-D-ribose + adenine [RHEA:13617]
  S-adenosyl-L-homocysteine + H2O = S-(5-deoxy-D-ribos-5-yl)-L-homocysteine + adenine [RHEA:17805]
  5'-deoxyadenosine + H2O = 5-deoxy-D-ribose + adenine [RHEA:29859]
